# RNA processing > pre-mRNA splicing > U12-type-intron-specific minor spliceosome > U11 small nuclear ribonucleoprotein particle (snRNP) > protein factor (U11-48K)

Organism: Acer truncatum
Source: MapMan bin assignment (PLAZA 5.0)

Genes assigned to this bin (2):
- Atru.chr2.1232
- Atru.chr2.1231

Identifier: 16.2.4.1.2
Parent bin: RNA processing > pre-mRNA splicing > U12-type-intron-specific minor spliceosome > U11 small nuclear ribonucleoprotein particle (snRNP)
